L-isoleucine biosynthesis in Fusarium flagelliforme

Class: Amino-acid biosynthesis. Proteins placed by automatic annotation (unreviewed entries).

Sub-pathway: 2-oxobutanoate from L-threonine
Step 1 of 1: threonine ammonia-lyase (EC 4.3.1.19). Genes: FIE12Z_165 (A0A395N788)
  L-threonine = 2-oxobutanoate + NH4(+) [RHEA:22108]

Sub-pathway: L-isoleucine from 2-oxobutanoate
Step 1 of 4: acetolactate synthase (EC 2.2.1.6). Genes: FIE12Z_10190 (A0A395MCI8)
  2 pyruvate + H(+) = (2S)-2-acetolactate + CO2 [RHEA:25249]
Step 2 of 4: ketol-acid reductoisomerase (NADP(+)) (EC 1.1.1.86); ketol-acid reductoisomerase [NAD(P)(+)] (EC 1.1.1.383). Genes: FIE12Z_3248 (A0A395MXM5)
  (2R)-2,3-dihydroxy-3-methylbutanoate + NADP(+) = (2S)-2-acetolactate + NADPH + H(+) [RHEA:22068]
  (2R,3R)-2,3-dihydroxy-3-methylpentanoate + NADP(+) = (S)-2-ethyl-2-hydroxy-3-oxobutanoate + NADPH + H(+) [RHEA:13493]
Step 3 of 4: dihydroxy-acid dehydratase (EC 4.2.1.9). Genes: FIE12Z_6441 (A0A395MQG9)
  (2R)-2,3-dihydroxy-3-methylbutanoate = 3-methyl-2-oxobutanoate + H2O [RHEA:24809]
  (2R,3R)-2,3-dihydroxy-3-methylpentanoate = (S)-3-methyl-2-oxopentanoate + H2O [RHEA:27694]
Step 3 of 4: dihydroxy-acid dehydratase (EC 4.2.1.9). Genes: FIE12Z_5782 (A0A395MPV6)
  (2R,3R)-2,3-dihydroxy-3-methylpentanoate = (S)-3-methyl-2-oxopentanoate + H2O [RHEA:27694]
  (2R)-2,3-dihydroxy-3-methylbutanoate = 3-methyl-2-oxobutanoate + H2O [RHEA:24809]

Not placed at a step:
Other members. Genes: FIE12Z_9366 (A0A395MEP6)
